Organism: Durio zibethinus
Source: MapMan bin assignment (PLAZA 5.0)

Genes assigned to this bin (4):
Duzib150G0679, Duzib168G1524, Duzib187G1328, Duzib168G1579

MapMan bin: Lipid metabolism > galactolipid and sulfolipid biosynthesis > monogalactosyldiacylglycerol synthase (MGD)
Identifier: 5.3.2
Parent bin: Lipid metabolism > galactolipid and sulfolipid biosynthesis
